Proton-coupled neutral amino acid transporters

Organism: Canis familiaris
Source: Reactome R-CFA-428559

Inferred computationally, by protein orthology, from the curated human pathway; names of forms and residue numbers follow that pathway's proteins.

Parent pathway: SLC-mediated transport of amino acids

PMID: 12748860

Steps (the source gives no order):

1. SLC36A1-mediated uptake of glycine, proline, and alanine
Equation: ligands of SLC36A1 [extracellular region] + H+ [extracellular region] -> H+ [cytosol] + ligands of SLC36A1 [cytosol]
Enzyme or catalyst: SLC36A1 [plasma membrane], amino acid transmembrane transporter activity
Where:
  ligands of SLC36A1 = any of Gly, L-Pro, L-Ala
  Gly = glycine zwitterion
  L-Pro = L-proline zwitterion
  L-Ala = L-alanine zwitterion
PMID: 12527723
Follows, from another pathway: SLC1A4-mediated exchange of extracellular alanine for cytosolic serine, threonine, or cysteine (in Amino acid transport across the plasma membrane)

2. SLC36A2 cotransports Gly, L-Pro with H+ from extracellular region to cytosol
Equation: H+ [extracellular region] + Gly, L-Pro [extracellular region] -> Gly, L-Pro [cytosol] + H+ [cytosol]
Enzyme or catalyst: SLC36A2 (SLC36A3) [plasma membrane], amino acid transmembrane transporter activity
Where:
  Gly, L-Pro = any of Gly, L-Pro
PMID: 12809675

Participating genes (2): SLC36A1, SLC36A3